L-arginine biosynthesis in Segatella copri

Class: Amino-acid biosynthesis. Proteins placed by automatic annotation (unreviewed entries).

Sub-pathway: N(2)-acetyl-L-ornithine from L-glutamate
Step 2 of 4: acetylglutamate kinase (EC 2.7.2.8). Genes: argB (F7D20_00305, A0A6A7W7L0)
  N-acetyl-L-glutamate + ATP = N-acetyl-L-glutamyl 5-phosphate + ADP [RHEA:14629]
Step 3 of 4: N-acetyl-gamma-glutamyl-phosphate reductase (EC 1.2.1.38). Genes: argC (F7D20_05605, A0A6A7WAK6)
  N-acetyl-L-glutamate 5-semialdehyde + phosphate + NADP(+) = N-acetyl-L-glutamyl 5-phosphate + NADPH + H(+) [RHEA:21588]

Sub-pathway: carbamoyl phosphate from bicarbonate
Step 1 of 1: carbamoyl-phosphate synthase (glutamine-hydrolyzing) (EC 6.3.5.5). Genes: carA (F7D20_06890, A0A6A7WBA2)
  hydrogencarbonate + L-glutamine + 2 ATP + H2O = carbamoyl phosphate + L-glutamate + 2 ADP + phosphate + 2 H(+) [RHEA:18633]
  L-glutamine + H2O = L-glutamate + NH4(+) [RHEA:15889]

Sub-pathway: L-arginine from L-ornithine and carbamoyl phosphate
Step 3 of 3: argininosuccinate lyase (EC 4.3.2.1). Genes: argH (F7D20_03770, A0A6A7W9K7)
  2-(N(omega)-L-arginino)succinate = fumarate + L-arginine [RHEA:24020]

Not placed at a step:
Member: N-succinylornithine carbamoyltransferase (EC 2.1.3.11). Genes: argF' (F7D20_00680, A0A6A7W7S9)
  N(2)-succinyl-L-ornithine + carbamoyl phosphate = N(2)-succinyl-L-citrulline + phosphate + H(+) [RHEA:25884]
Other members. Genes: F7D20_05595 (A0A6A7WAH0), argR (F7D20_05585, A0A6A7WAR7)
